Oxidoreductases: acting on other nitrogenous compounds as donors (EC 1.7) in the metabolic network bigg_iJN1463 of Pseudomonas putida (strain ATCC 47054 / DSM 6125 / CFBP 8728 / NCIMB 11950 / KT2440)

- Nitrate reductase (NADH) (NITR): NADH + H(+) + nitrate => nitrite + NAD(+) + H2O [cytoplasm]. Genes: PP_1703. EC 1.7.1.1, 1.7.1.2
- Nitrite Reductase (NADH) (NTRIR2x): nitrite + 3 NADH + 5 H(+) => 3 NAD(+) + NH4(+) + 2 H2O [cytoplasm]. Genes: PP_1706 and PP_1705. EC 1.7.1.4
- Urate oxidase (URO_c): urate + O2 + H2O => (S)-5-hydroxyisourate + H2O2 [cytoplasm]. Genes: PP_3099. EC 1.7.3.3
- 7-cyano-7-deazaguanine reductase (CDGR): 2 NADPH + 3 H(+) + 7-cyano-7-carbaguanine => 7-aminomethyl-7-carbaguanine + 2 NADP(+) [cytoplasm]. Genes: PP_2160. EC 1.7.1.13
